Mycobactin biosynthesis in Mycobacteroides stephanolepidis

Class: Siderophore biosynthesis. Proteins placed by automatic annotation (unreviewed entries).

Other members. Genes: MSTE_02057 (A0A1Z4EWP1), MSTE_02058 (A0A1Z4EWP4), MSTE_02056 (A0A1Z4EWQ1), MSTE_02187 (A0A1Z4EX35), MSTE_02916 (A0A1Z4EZ50), MSTE_03340 (A0A1Z4F099), MSTE_03337 (A0A1Z4F0B2), MSTE_03456 (A0A1Z4F0P3), MSTE_04279 (A0A1Z4F2V9), MSTE_04253 (A0A1Z4F2X0), MSTE_04280 (A0A1Z4F313), MSTE_04278 (A0A1Z4F337)
